Mismatch repair - Halodesulfurarchaeum formicicum HTSR1
KEGG pathway halh03430
Organism: Halodesulfurarchaeum formicicum HTSR1 (Prokaryotes > Archaea > Methanobacteriota > Halodesulfurarchaeum)
Projected from a reference pathway through KEGG orthologs, so not all of it need apply to this organism.
Class: Genetic Information Processing > Replication and repair

Genes
- HTSR_0269: DNA mismatch repair protein MutS [K03555]
- HTSR_1992: DNA mismatch repair protein MutS [K07456]
- HTSR_0270: DNA mismatch repair protein MutL [K03572]
- uvrD (HTSR_1601): UvrD/REP helicase [K03657; EC 5.6.2.4]
- HTSR_0058: phosphoesterase RecJ domain-containing protein [K07462; EC 3.1.-.-]
- ligA (HTSR_2061): DNA ligase (NAD+) [K01972; EC 6.5.1.2]
- dnaN (HTSR_1985): DNA polymerase sliding clamp [K04802]
- HTSR_1782: replication factor A [K07466]
- HTSR_1516: ATP-dependent DNA ligase [K10747; EC 6.5.1.1, 6.5.1.6, 6.5.1.7]
